Nicotinate and nicotinamide metabolism in unclassified Clostridiales 5 (metagenomic species pangenome msp_1029)
Subsystem of Gut microbiome atlas model msp_1029, a genome-scale metabolic model of unclassified Clostridiales 5 (metagenomic species pangenome msp_1029). It holds 9 reactions.
The model file names no subsystems; reactions are grouped by the subsystem or pathway that their identifiers have in BiGG, VMH, KEGG or MetaCyc, so a group may be only a fragment of its pathway.

1. ATP:NAD+ 2'-phosphotransferase (rxn00077), EC 2.7.1.23
   ATP + NAD → NADP + ADP  (cytosol)

2. ATP:nicotinamide-nucleotide adenylyltransferase (rxn00105), EC 2.7.7.1, 2.7.7.18
   ATP + Nicotinamide ribonucleotide ⇌ NAD + PPi  (cytosol)

3. Nicotinate D-ribonucleotide:pyrophosphate phosphoribosyltransferase (rxn01265), EC 2.4.2.11
   PPi + Nicotinate ribonucleotide ⇌ H+ + PRPP + Niacin  (cytosol)

4. Nicotinate D-ribonucleoside:orthophosphate ribosyltransferase (rxn01647), EC 2.4.2.1
   Phosphate + Nicotinate D-ribonucleoside ⇌ Niacin + Ribose 1-phosphate  (cytosol)

5. N-Ribosylnicotinamide:orthophosphate ribosyltransferase (rxn01646), EC 2.4.2.1
   Phosphate + N-Ribosylnicotinamide ⇌ Nicotinamide + Ribose 1-phosphate  (cytosol)

6. Nicotinamide ribonucleotide phosphohydrolase (rxn01670), EC 3.1.3.5
   H2O + Nicotinamide ribonucleotide → Phosphate + H+ + N-Ribosylnicotinamide  (cytosol)

7. ATP:nicotinamide-nucleotide adenylyltransferase (rxn02155), EC 2.7.7.1, 2.7.7.18
   ATP + Nicotinate ribonucleotide ⇌ PPi + Deamido-NAD  (cytosol)

8. Deamido-NAD+:L-glutamine amido-ligase (AMP-forming) (rxn00190), EC 6.3.5.1
   H2O + ATP + L-Glutamine + Deamido-NAD → NAD + PPi + AMP + L-Glutamate  (cytosol)

9. Nicotinate D-ribonucleotide phosphohydrolase (rxn02400), EC 3.1.3.5
   H2O + Nicotinate ribonucleotide → Phosphate + H+ + Nicotinate D-ribonucleoside  (cytosol)